Pyrimidine biosynthesis in Kytococcus sedentarius DSM 20547

Genome GCF_000023925.1 (Actinomycetota); 9 of 10 orthologous groups present.

- PyrB, Asparta (COG0540; Hte carbamoyltransferase, catalytic subunit): KSED_RS06175 (WP_015779243.1, 319 aa)
- AllB, Dihydroorotase (COG0044; EC 3.5.2.3): KSED_RS06180 (WP_041291341.1, 449 aa)
- PyrD, Dihydroorotate dehydrogenase (COG0167; EC 1.3.5.2): KSED_RS03815 (WP_012802260.1, 385 aa)
- PyrE, Orotate phosphoribosyltransferase (COG0461; EC 2.4.2.10): KSED_RS02705 (WP_012802047.1, 185 aa)
- PyrF, Orotidine-5'-phosphate decarboxylase (COG0284; EC 4.1.1.23): KSED_RS06195 (WP_015779247.1, 286 aa)
- Adk, Adenylate kinase (COG0563; EC 2.7.4.3): KSED_RS04785 (WP_015778971.1, 191 aa), KSED_RS10120 (WP_015779998.1, 193 aa)
- PyrH, Uridylate kinase (COG0528; EC 2.7.4.22): KSED_RS05475 (WP_015779106.1, 245 aa)
- Ndk, Nucleoside diphosphate kinase (COG0105; EC 2.7.4.6): KSED_RS04475 (WP_012802380.1, 152 aa)
- PyrG, CTP synthase (UTP-ammonia lyase) (COG0504; EC 6.3.4.2): KSED_RS06050 (WP_049758371.1, 566 aa)
Not found in this genome: PyrC (COG0418)
